L-histidine biosynthesis in Listeria monocytogenes 10403S

Class: Amino-acid biosynthesis. Proteins placed by automatic annotation (unreviewed entries).

Sub-pathway: L-histidine from 5-phospho-alpha-D-ribose 1-diphosphate
Step 1 of 9: ATP phosphoribosyltransferase (EC 2.4.2.17). Genes: hisG (LMRG_00250, A0A0H3GEA2)
  1-(5-phospho-beta-D-ribosyl)-ATP + diphosphate = 5-phospho-alpha-D-ribose 1-diphosphate + ATP [RHEA:18473]
Step 2 of 9: phosphoribosyl-ATP diphosphatase (EC 3.6.1.31). Genes: hisE (LMRG_00243, A0A0H3G9M1)
  1-(5-phospho-beta-D-ribosyl)-ATP + H2O = 1-(5-phospho-beta-D-ribosyl)-5'-AMP + diphosphate + H(+) [RHEA:22828]
Step 3 of 9: phosphoribosyl-AMP cyclohydrolase (EC 3.5.4.19); phosphoribosyl-ATP diphosphatase (EC 3.6.1.31). Genes: hisI (LMRG_00244, A0A0H3GDW2)
  1-(5-phospho-beta-D-ribosyl)-5'-AMP + H2O = 1-(5-phospho-beta-D-ribosyl)-5-[(5-phospho-beta-D-ribosylamino)methylideneamino]imidazole-4-carboxamide [RHEA:20049]
  1-(5-phospho-beta-D-ribosyl)-ATP + H2O = 1-(5-phospho-beta-D-ribosyl)-5'-AMP + diphosphate + H(+) [RHEA:22828]
Step 4 of 9: 1-(5-phosphoribosyl)-5-[(5-phosphoribosylamino)methylideneamino]imidazole-4-carboxamide isomerase (EC 5.3.1.16). Genes: hisA (LMRG_00246, A0A0H3GA92)
  1-(5-phospho-beta-D-ribosyl)-5-[(5-phospho-beta-D-ribosylamino)methylideneamino]imidazole-4-carboxamide = 5-[(5-phospho-1-deoxy-D-ribulos-1-ylimino)methylamino]-1-(5-phospho-beta-D-ribosyl)imidazole-4-carboxamide [RHEA:15469]
Step 5 of 9: imidazole glycerol-phosphate synthase (EC 4.3.2.10). Genes: hisF (LMRG_00245, A0A0H3GE97)
  5-[(5-phospho-1-deoxy-D-ribulos-1-ylimino)methylamino]-1-(5-phospho-beta-D-ribosyl)imidazole-4-carboxamide + L-glutamine = D-erythro-1-(imidazol-4-yl)glycerol 3-phosphate + 5-amino-1-(5-phospho-beta-D-ribosyl)imidazole-4-carboxamide + L-glutamate + H(+) [RHEA:24793]
Step 5 of 9: imidazole glycerol-phosphate synthase (EC 4.3.2.10); glutaminase (EC 3.5.1.2). Genes: hisH (LMRG_00247, A0A0H3GI30)
  5-[(5-phospho-1-deoxy-D-ribulos-1-ylimino)methylamino]-1-(5-phospho-beta-D-ribosyl)imidazole-4-carboxamide + L-glutamine = D-erythro-1-(imidazol-4-yl)glycerol 3-phosphate + 5-amino-1-(5-phospho-beta-D-ribosyl)imidazole-4-carboxamide + L-glutamate + H(+) [RHEA:24793]
  L-glutamine + H2O = L-glutamate + NH4(+) [RHEA:15889]
Step 6 of 9: imidazoleglycerol-phosphate dehydratase (EC 4.2.1.19). Genes: hisB (LMRG_00248, A0A0H3G9M8)
  D-erythro-1-(imidazol-4-yl)glycerol 3-phosphate = 3-(imidazol-4-yl)-2-oxopropyl phosphate + H2O [RHEA:11040]
Step 7 of 9: histidinol-phosphate transaminase (EC 2.6.1.9). Genes: hisC (LMRG_01072, A0A0H3GHI0)
  L-histidinol phosphate + 2-oxoglutarate = 3-(imidazol-4-yl)-2-oxopropyl phosphate + L-glutamate [RHEA:23744]
Step 8 of 9: histidinol-phosphatase (EC 3.1.3.15). Genes: LMRG_00252 (A0A0H3GI33)
  L-histidinol phosphate + H2O = L-histidinol + phosphate [RHEA:14465]
Step 9 of 9: histidinol dehydrogenase (EC 1.1.1.23). Genes: hisD (LMRG_00249, A0A0H3GDW7)
  L-histidinol + 2 NAD(+) + H2O = L-histidine + 2 NADH + 3 H(+) [RHEA:20641]

Not placed at a step:
Other members. Genes: hisZ (LMRG_00251, A0A0H3GA98)
